Organism: Micromonospora citrea. Proteins placed by automatic annotation (unreviewed entries).

Sub-pathway: L-homocysteine from S-adenosyl-L-homocysteine
Step 1 of 1: adenosylhomocysteinase (EC 3.13.2.1). Genes: ahcY (GA0070606_2229, A0A1C6UJF1)
  S-adenosyl-L-homocysteine + H2O = L-homocysteine + adenosine [RHEA:21708]

Pathway: L-homocysteine biosynthesis (amino-acid biosynthesis) in Micromonospora citrea.
